Organism: Sphingomonas spermidinifaciens. Proteins placed by automatic annotation (unreviewed entries).

Sub-pathway: L-homocysteine from O-succinyl-L-homoserine
Step 1 of 1. Genes: metZ (COC42_15810, A0A2A4B1T4)
  O-succinyl-L-homoserine + hydrogen sulfide = L-homocysteine + succinate [RHEA:27826]

Sub-pathway: L-homoserine from L-aspartate
Step 1 of 3: aspartate kinase (EC 2.7.2.4). Genes: COC42_01690 (A0A2A4B5U3)
  L-aspartate + ATP = 4-phospho-L-aspartate + ADP [RHEA:23776]
Step 2 of 3: aspartate-semialdehyde dehydrogenase (EC 1.2.1.11). Genes: asd (COC42_15550, A0A2A4B0S2)
  L-aspartate 4-semialdehyde + phosphate + NADP(+) = 4-phospho-L-aspartate + NADPH + H(+) [RHEA:24284]

Sub-pathway: O-acetyl-L-homoserine from L-homoserine
Step 1 of 1: homoserine O-acetyltransferase (EC 2.3.1.31). Genes: metXA (COC42_13150, A0A2A4AZJ7)
  L-homoserine + acetyl-CoA = O-acetyl-L-homoserine + CoA [RHEA:13701]

Not placed at a step:
Other members. Genes: COC42_07805 (A0A2A4B950)

Pathway: L-methionine biosynthesis via de novo pathway (amino-acid biosynthesis) in Sphingomonas spermidinifaciens.
